Biotin metabolism in Photobacterium phosphoreum
Subsystem of Photobacterium_phosphoreum_A12_bc58__testmultiplegenomes.RAST.fbamodel (TheMEMOLab/SalmonMicrobialGenomeAtlas_SMGA), a genome-scale metabolic model of Photobacterium phosphoreum. It holds 7 reactions and 8 genes.
The model file names no subsystems; reactions are grouped by the subsystem or pathway that their identifiers have in BiGG, VMH, KEGG or MetaCyc, so a group may be only a fragment of its pathway.

reaction | equation | compartment | EC | gene rule | PMID
rxn08179_c0: Biotin sulfoxide reductase | NADPH + H+ + d-biotin d-sulfoxide → H2O + NADP + BIOT | cytosol_0 | - | Photobacterium_phosphoreum_A12_bc58__testmultiplegenomes.RAST.CDS.4007 or Photobacterium_phosphoreum_A12_bc58__testmultiplegenomes.RAST.CDS.2837 | -
rxn00792_c0: Biotin:CoA ligase (AMP-forming) | ATP + BIOT → PPi + Biotinyl-5-AMP | cytosol_0 | 6.2.1.11, 6.3.4.10, 6.3.4.11 | Photobacterium_phosphoreum_A12_bc58__testmultiplegenomes.RAST.CDS.806 or Photobacterium_phosphoreum_A12_bc58__testmultiplegenomes.RAST.CDS.807 | -
rxn06864_c0: Biotinyl-5'-AMP:apo-[carboxylase] ligase (AMP-forming) | Biotinyl-5-AMP + Apo-[carboxylase] ⇌ AMP + H+ + Holo-[carboxylase] | cytosol_0 | 6.3.4.10, 6.3.4.11, 6.3.4.15 | Photobacterium_phosphoreum_A12_bc58__testmultiplegenomes.RAST.CDS.806 or Photobacterium_phosphoreum_A12_bc58__testmultiplegenomes.RAST.CDS.807 | -
rxn02297_c0: 6 Carboxyhexanoyl CoA L alanine C carboxyhexanoyltransferase decarboxylating | L-Alanine + H+ + Pimeloyl-CoA → CoA + CO2 + 8-Amino-7-oxononanoate | cytosol_0 | 2.3.1.47 | Photobacterium_phosphoreum_A12_bc58__testmultiplegenomes.RAST.CDS.1967 | -
rxn02312_c0: S-Adenosyl-L-methionine:8-amino-7-oxononanoate aminotransferase | S-Adenosyl-L-methionine + 8-Amino-7-oxononanoate ⇌ 7-8-Diaminononanoate + S-Adenosyl-4-methylthio-2-oxobutanoate | cytosol_0 | 2.6.1.62 | Photobacterium_phosphoreum_A12_bc58__testmultiplegenomes.RAST.CDS.1965 | -
rxn02277_c0: 7,8-Diaminononanoate:carbon-dioxide cyclo-ligase | ATP + CO2 + 7-8-Diaminononanoate → ADP + Phosphate + 3 H+ + Dethiobiotin | cytosol_0 | 6.3.3.3 | Photobacterium_phosphoreum_A12_bc58__testmultiplegenomes.RAST.CDS.1969 | -
rxn16573_c0: pimelyl acyl carrier protein methyl ester hydrolase | H2O + O-[S-(6-methoxycarbonylhexanoyl)pantetheine-4'-phosphoryl]-L-serine(1-) residue ⇌ Methanol + 7-Hydroxy-7-oxoheptanoyl-[acyl-carrier protein] | cytosol_0 | 3.1.1.85 | Photobacterium_phosphoreum_A12_bc58__testmultiplegenomes.RAST.CDS.478 | -

Genes: Photobacterium_phosphoreum_A12_bc58__testmultiplegenomes.RAST.CDS.4007, Photobacterium_phosphoreum_A12_bc58__testmultiplegenomes.RAST.CDS.2837, Photobacterium_phosphoreum_A12_bc58__testmultiplegenomes.RAST.CDS.806, Photobacterium_phosphoreum_A12_bc58__testmultiplegenomes.RAST.CDS.807, Photobacterium_phosphoreum_A12_bc58__testmultiplegenomes.RAST.CDS.1965, Photobacterium_phosphoreum_A12_bc58__testmultiplegenomes.RAST.CDS.1969, Photobacterium_phosphoreum_A12_bc58__testmultiplegenomes.RAST.CDS.1967, Photobacterium_phosphoreum_A12_bc58__testmultiplegenomes.RAST.CDS.478